Organism: Fodinibius sediminis. Proteins placed by automatic annotation (unreviewed entries).

Sub-pathway: L-leucine from 3-methyl-2-oxobutanoate
Step 3 of 4: 3-isopropylmalate dehydrogenase (EC 1.1.1.85). Genes: leuB (SAMN06265218_104180, A0A521BY80)
  (2R,3S)-3-isopropylmalate + NAD(+) = 4-methyl-2-oxopentanoate + CO2 + NADH [RHEA:32271]
Step 4 of 4: branched-chain-amino-acid transaminase (EC 2.6.1.42). Genes: SAMN06265218_1123 (A0A521DWG8)
  L-valine + 2-oxoglutarate = 3-methyl-2-oxobutanoate + L-glutamate [RHEA:24813]
  L-leucine + 2-oxoglutarate = 4-methyl-2-oxopentanoate + L-glutamate [RHEA:18321]
  L-isoleucine + 2-oxoglutarate = (S)-3-methyl-2-oxopentanoate + L-glutamate [RHEA:24801]

Not placed at a step:
Other members. Genes: SAMN06265218_104177 (A0A521C012)

Pathway: L-leucine biosynthesis (amino-acid biosynthesis) in Fodinibius sediminis.
